Organism: Streptomyces bingchenggensis BCW-1. Proteins placed by automatic annotation (unreviewed entries).

Sub-pathway: CoA from (R)-pantothenate
Step 1 of 5: pantothenate kinase (EC 2.7.1.33). Genes: coaA (SBI_06229, D7BS31), coaX (SBI_05946, D7CGG2)
  (R)-pantothenate + ATP = (R)-4'-phosphopantothenate + ADP + H(+) [RHEA:16373]
Step 3 of 5: phosphopantothenoylcysteine decarboxylase (EC 4.1.1.36); phosphopantothenate--cysteine ligase (CTP) (EC 6.3.2.5). Genes: coaBC (SBI_02355, D7BV97)
  N-[(R)-4-phosphopantothenoyl]-L-cysteine + H(+) = (R)-4'-phosphopantetheine + CO2 [RHEA:16793]
  (R)-4'-phosphopantothenate + L-cysteine + CTP = N-[(R)-4-phosphopantothenoyl]-L-cysteine + CMP + diphosphate + H(+) [RHEA:19397]
Step 4 of 5: pantetheine-phosphate adenylyltransferase (EC 2.7.7.3). Genes: coaD (SBI_03494, D7CC96)
  (R)-4'-phosphopantetheine + ATP + H(+) = 3'-dephospho-CoA + diphosphate [RHEA:19801]
Step 5 of 5: dephospho-CoA kinase (EC 2.7.1.24). Genes: coaE (SBI_07991, D7CGN1)
  3'-dephospho-CoA + ATP = ADP + CoA + H(+) [RHEA:18245]

Pathway: coenzyme A biosynthesis (cofactor biosynthesis) in Streptomyces bingchenggensis BCW-1.
